Organism: Elaeis guineensis
Source: MapMan bin assignment (PLAZA 5.0)

Genes assigned to this bin (2):
- p5.00_sc00050_p0176
- p5.00_sc00050_p0177

MapMan bin: Coenzyme metabolism > molybdenum cofactor biosynthesis > precursor Z biosynthesis > accessory protein (CNX3)
Identifier: 7.1.1.2
Parent bin: Coenzyme metabolism > molybdenum cofactor biosynthesis > precursor Z biosynthesis
